Cobalamine/B12 biosynthesis in Celerinatantimonas diazotrophica

Genome GCF_914590485.1 (Gammaproteobacteria); 4 of 24 orthologous groups present.

- CysG, Uroporphyrinogen-III C-methyltransferase (COG0007; EC 2.1.1.107): LDO33_RS03930 (WP_131913798.1, 312 aa), LDO33_RS04160 (WP_165872772.1, 243 aa)
  uroporphyrinogen III + 2 S-adenosyl-L-methionine = precorrin-2 + 2 S-adenosyl-L-homocysteine + H(+)
- BtuR, ATP:corrinoid adenosyltransferase (COG2109; EC 2.5.1.17): LDO33_RS06210 (WP_131913089.1, 199 aa)
  (1) 2 cob(II)alamin + reduced [electron-transfer flavoprotein] + 2 ATP = 2 adenosylcob(III)alamin + 2 triphosphate + oxidized [electron-transfer flavoprotein] + 3 H(+). (2) 2 cob(II)yrinate a,c diamide + reduced [electron-transfer flavoprotein] + 2 ATP = 2 adenosylcob(III)yrinate a,c-diamide + 2 triphosphate + oxidized [electron-transfer flavoprotein] + 3 H(+)
- CbiB, Cobalamin biosynthesis protein CobD/CbiB (COG1270; EC 6.3.1.10): LDO33_RS04170 (WP_131913837.1, 318 aa)
  (1) (R)-1-aminopropan-2-yl phosphate + adenosylcob(III)yrate + ATP = adenosylcob(III)inamide phosphate + ADP + phosphate + H(+). (2) (R)-1-aminopropan-2-ol + adenosylcob(III)yrate + ATP = adenosylcob(III)inamide + ADP + phosphate + H(+)
- SirB, Sirohydrochlorin ferrochelatase (COG2138; EC 4.99.1.3): LDO33_RS03460 (WP_165872625.1, 120 aa)
  (1) Co-sirohydrochlorin + 2 H(+) = sirohydrochlorin + Co(2+). (2) Co-precorrin-2 + 3 H(+) = precorrin-2 + Co(2+)
Not found in this genome: CobF (COG2243), CobJ (COG1010), CobM (COG2875), CobK (COG2099), CobL (COG2241), CobL (COG2242), CobH (COG2082), CobB (COG1797), CobN (COG1429), CobT2 (COG4547), PduO (COG2096), CobQ (COG1492), CobY (COG2266), CobU (COG2087), CobS (COG0368), CbiK (COG4822), CbiG (COG2073), CbiD (COG1903), CobT (COG2038), CbiZ (COG1865)
